Protein export - Frondihabitans sucicola
KEGG pathway fsb03060
Organism: Frondihabitans sucicola (Prokaryotes > Bacteria > Actinomycetota > Frondihabitans)
Genes are placed on KEGG's reference pathway by orthology. The organism may not use every step.
Class: Genetic Information Processing > Folding, sorting and degradation

Genes:
- secY (GCM10025867_13370): protein translocase subunit SecY [K03076]
- GCM10025867_39550: hypothetical protein [K03073]
- secG (GCM10025867_28520): preprotein translocase subunit SecG [K03075]
- secD (GCM10025867_29400): protein translocase subunit SecD [K03072]
- secF (GCM10025867_29390): protein-export membrane protein SecF [K03074]
- GCM10025867_09230: hypothetical protein [K03217]
- GCM10025867_21630: membrane protein [K03217]
- secA (GCM10025867_37060): protein translocase subunit SecA [K03070; EC 7.4.2.8]
- ffh (GCM10025867_34320): signal recognition particle protein [K03106; EC 3.6.5.4]
- GCM10025867_34370: hypothetical protein [K03110]
- GCM10025867_27800: hypothetical protein [K03116]
- GCM10025867_20740: translocase [K03117]
- tatC (GCM10025867_27790): Sec-independent protein translocase protein TatC [K03118]
- GCM10025867_20030: signal peptidase I [K03100; EC 3.4.21.89]
- GCM10025867_34150: signal peptidase I [K03100; EC 3.4.21.89]
- lspA (GCM10025867_26910): lipoprotein signal peptidase [K03101; EC 3.4.23.36]
- GCM10025867_15950: hypothetical protein [K13280; EC 3.4.21.89]
